Oxidative phosphorylation - Alteromonas australica H 17
KEGG pathway aal00190
Organism: Alteromonas australica H 17 (Prokaryotes > Bacteria > other Gammaproteobacteria > Alteromonas)
Genes are placed on KEGG's reference pathway by orthology. The organism may not use every step.
Class: Metabolism > Energy metabolism

Reactions
- Succinate + Quinone => Fumarate + Hydroquinone. Quinone + Succinate <=> Hydroquinone + Fumarate (R02164, EC 1.3.5.1). Catalysed by succinate dehydrogenase flavoprotein subunit: sdhA (EP13_09555); succinate dehydrogenase iron-sulfur subunit: sdhB (EP13_09560); succinate dehydrogenase cytochrome b subunit: EP13_09545; succinate dehydrogenase membrane anchor subunit: sdhD (EP13_09550).

Other genes on the map
- EP13_18020: pyridine nucleotide-disulfide oxidoreductase [K03885; EC 1.6.5.9]
- EP13_03750: ubiquinol-cytochrome C reductase [K00411; EC 7.1.1.8]
- EP13_03755: cytochrome B [K00412]
- EP13_03760: cytochrome C [K00413]
- EP13_18815: protoheme IX farnesyltransferase [K02257; EC 2.5.1.141]
- EP13_18300: cytochrome C oxidase [K02300]
- EP13_18840: MFS transporter [K02276; EC 7.1.1.9]
- EP13_18850: cytochrome oxidase subunit I [K02274; EC 7.1.1.9]
- EP13_18855: cytochrome B559 subunit alpha [K02275; EC 7.1.1.9]
- EP13_18845: cytochrome C oxidase assembly protein [K02258]
- EP13_10160: cbb3-type cytochrome c oxidase subunit I [K00404; EC 7.1.1.9]
- EP13_10165: peptidase S41 [K00405]
- EP13_10170: cytochrome C oxidase [K00407]
- EP13_10175: cytochrome Cbb3 [K00406]
- EP13_18305: cytochrome o ubiquinol oxidase subunit III [K02299]
- EP13_18310: cytochrome o ubiquinol oxidase subunit I [K02298; EC 7.1.1.3]
- EP13_18315: cytochrome O ubiquinol oxidase [K02297; EC 7.1.1.3]
- EP13_16845: cytochrome D ubiquinol oxidase subunit I [K00425; EC 7.1.1.7]
- EP13_17765: cytochrome d terminal oxidase subunit 1 [K00425; EC 7.1.1.7]
- EP13_16850: cytochrome BD ubiquinol oxidase subunit II [K00426; EC 7.1.1.7]
- EP13_17760: cytochrome d ubiquinol oxidase subunit 2 [K00426; EC 7.1.1.7]
- EP13_17755: membrane protein [K00424; EC 7.1.1.7]
- EP13_19140: ATP F0F1 synthase subunit alpha [K02111; EC 7.1.2.2, 7.2.2.1]
- EP13_19130: ATP synthase F0F1 subunit beta [K02112; EC 7.1.2.2, 7.2.2.1]
- EP13_19135: ATP F0F1 synthase subunit gamma [K02115]
- EP13_19145: ATP F0F1 synthase subunit delta [K02113]
- atpC (EP13_19125): ATP synthase F0F1 subunit epsilon [K02114]
- EP13_19160: ATP synthase F0F1 subunit A [K02108]
- EP13_19150: ATP F0F1 synthase subunit B [K02109]
- EP13_19155: ATP synthase subunit C [K02110]
- EP13_01065: inorganic pyrophosphatase [K01507; EC 3.6.1.1]
- EP13_04080: polyphosphate kinase [K00937; EC 2.7.4.1]

Modules complete in this genome
- Cytochrome c oxidase, cbb3-type (M00156)
- Cytochrome bd ubiquinol oxidase (M00153)
- Succinate dehydrogenase, prokaryotes (M00149)
- Cytochrome bc1 complex respiratory unit (M00151)
- Cytochrome c oxidase, prokaryotes (M00155)
- Cytochrome o ubiquinol oxidase (M00417)
- F-type ATPase, prokaryotes and chloroplasts (M00157)
